# Aminobacter sp. UC22_36

Carbohydrate-active enzymes of this genome, by CAZy family (locus or protein name [GenBank protein]).
Taxonomy ID: 3374549
Lineage: cellular organisms; Bacteria; Pseudomonadati; Pseudomonadota; Alphaproteobacteria; Hyphomicrobiales; Phyllobacteriaceae; Aminobacter; unclassified Aminobacter
Glycoside Hydrolases (GH) in 35 proteins; GlycosylTransferases (GT) in 53 proteins; Polysaccharide Lyases (PL) in 1 proteins; Carbohydrate Esterases (CE) in 5 proteins; Carbohydrate-Binding Modules (CBM) in 7 proteins

GH3
  ACHMW7_28285 (fragment) [XJO02468.1]
  ACHMW7_01520 [XJO00373.1]
GH5
  ACHMW7_07025 [XJO03465.1]
  ACHMW7_10495 (fragment) [XJO04094.1]
GH13
  ACHMW7_28060 [XJO02428.1]
  ACHMW7_22335 [XJO01402.1]
GH16
  ACHMW7_17695 [XJO00607.1]
  ACHMW7_13555 [XJO04668.1]
GH19
  ACHMW7_16305 [XJO05167.1]
  ACHMW7_09240 [XJO03874.1]
  ACHMW7_28500 [XJO02504.1]
GH23
  ACHMW7_06730 [XJO03410.1]
  ACHMW7_00025 [XJO00091.1]
  ACHMW7_12955 [XJO04559.1]
  ACHMW7_24165 [XJO01734.1]
  ACHMW7_14025 [XJO04754.1]
  ACHMW7_21815 [XJO01316.1]
GH25
  ACHMW7_22785 [XJO01485.1]
  ACHMW7_07295 [XJO03513.1]
  ACHMW7_13985 [XJO04746.1]
GH33
  ACHMW7_01600 [XJO00392.1]
GH78
  ACHMW7_02185 [XJN99938.1]
GH102
  ACHMW7_04285 [XJO02966.1]
GH103
  ACHMW7_04490 [XJO03006.1]
  ACHMW7_10870 [XJO04164.1]
  ACHMW7_26525 [XJO02152.1]
  ACHMW7_13980 [XJO04745.1]
GH144
  ACHMW7_00430 [XJO00170.1]
GH189+GH94
  ACHMW7_20545 (fragment) [XJO05345.1]
GHnc
  ACHMW7_16275 [XJO05161.1]
  ACHMW7_11200 [XJO04227.1]
GT2
  ACHMW7_17685 [XJO00605.1]
  ACHMW7_23670 [XJO01644.1]
  ACHMW7_14650 [XJO04864.1]
  ACHMW7_06445 [XJO03357.1]
  ACHMW7_03765 [XJO02872.1]
  ACHMW7_17735 [XJO00615.1]
  ACHMW7_04945 (fragment) [XJO03088.1]
  ACHMW7_24895 [XJO01866.1]
  ACHMW7_14635 [XJO04861.1]
  ACHMW7_25300 [XJO01939.1]
  ACHMW7_13535 [XJO04664.1]
  ACHMW7_17730 [XJO00614.1]
  ACHMW7_13530 [XJO04663.1]
  ACHMW7_29215 [XJO02635.1]
  ACHMW7_17740 [XJO00616.1]
GT2+CE4
  ACHMW7_13525 [XJO04662.1]
GT4
  ACHMW7_12665 [XJO04504.1]
  ACHMW7_22525 [XJO01437.1]
  ACHMW7_17710 [XJO00610.1]
  ACHMW7_04510 [XJO03010.1]
  ACHMW7_12380 [XJO04448.1]
  ACHMW7_17705 [XJO00609.1]
  ACHMW7_20145 (fragment) [XJO05339.1]
  ACHMW7_12805 [XJO04530.1]
  ACHMW7_14655 [XJO04865.1]
GT5
  ACHMW7_22350 (GlgA) [XJO01405.1]
GT11
  ACHMW7_21190 [XJO01203.1]
GT19
  ACHMW7_16830 (LpxB) [XJO00457.1]
GT25
  ACHMW7_15935 [XJO05094.1]
  ACHMW7_12820 [XJO04533.1]
  ACHMW7_05465 [XJO03178.1]
  ACHMW7_12815 [XJO04532.1]
  ACHMW7_12810 [XJO04531.1]
GT26
  ACHMW7_24885 [XJO05391.1]
GT28
  ACHMW7_14085 (MurG) [XJO04764.1]
GT30
  ACHMW7_20740 (WaaA) [XJO01122.1]
GT32
  ACHMW7_25520 [XJO01973.1]
GT32+GT62
  ACHMW7_18700 [XJO00772.1]
GT35
  ACHMW7_22365 [XJO01408.1]
GT51
  ACHMW7_18210 [XJO00693.1]
  ACHMW7_11750 [XJO04334.1]
  ACHMW7_27905 [XJO02402.1]
  ACHMW7_13720 (PbpC) [XJO04701.1]
  ACHMW7_06755 (MtgA) [XJO03415.1]
GT84+GH189
  ACHMW7_20550 (fragment) [XJO01094.1]
GT119
  ACHMW7_14080 (FtsW) [XJO04763.1]
GTnc
  ACHMW7_29540 [XJO02694.1]
  ACHMW7_22485 [XJO01430.1]
  ACHMW7_18695 [XJO00771.1]
  ACHMW7_22880 [XJO01502.1]
  ACHMW7_23675 [XJO01645.1]
  ACHMW7_17725 [XJO00613.1]
PLnc
  ACHMW7_06260 (fragment) [XJO03324.1]
CE4
  ACHMW7_03315 (PuuE) [XJO02789.1]
  ACHMW7_10225 (PuuE) [XJO04045.1]
CE9
  ACHMW7_28875 (NagA) [XJO02573.1]
CE11
  ACHMW7_14120 (LpxC) [XJO04770.1]
CBM48+GH13
  ACHMW7_22360 (GlgB) [XJO01407.1]
  ACHMW7_22340 (GlgX) [XJO01403.1]
CBM50
  ACHMW7_04195 (LysM) [XJO02948.1]
  ACHMW7_21415 [XJO01243.1]
  ACHMW7_22840 [XJO01495.1]
  ACHMW7_18780 [XJO00787.1]
  ACHMW7_10925 [XJO04174.1]